Organism: Ehrlichia chaffeensis str. Arkansas. Proteins placed by automatic annotation (unreviewed entries).

Member: apolipoprotein N-acyltransferase (EC 2.3.1.269). Genes: cutE (ECH_0178, Q2GHT0)
  N-terminal S-1,2-diacyl-sn-glyceryl-L-cysteinyl-[lipoprotein] + a glycerophospholipid = N-acyl-S-1,2-diacyl-sn-glyceryl-L-cysteinyl-[lipoprotein] + a 2-acyl-sn-glycero-3-phospholipid + H(+) [RHEA:48228]

Pathway: lipoprotein biosynthesis (N-acyl transfer) (protein modification) in Ehrlichia chaffeensis str. Arkansas.
